Pyrimidine degradation in Brasilonema sennae CENA114

Genome GCF_006968745.1 (Cyanobacteriota); 6 of 7 orthologous groups present.

- SsuD, Pyrimidine monooxygenase RutA (COG2141; EC 1.14.99.46): DP114_RS08785 (WP_171975911.1, 388 aa), DP114_RS10620 (WP_171976060.1, 386 aa), DP114_RS12730 (WP_169264986.1, 377 aa), DP114_RS18855 (WP_171976835.1, 335 aa), DP114_RS26145 (WP_171977500.1, 403 aa)
- PncA, Ureidoacrylate amidohydrolase (COG1335; EC 3.5.1.110): DP114_RS05685 (WP_216669970.1, 226 aa), DP114_RS05735 (WP_169265576.1, 232 aa), DP114_RS05740 (WP_169265577.1, 206 aa), DP114_RS08625 (WP_171975901.1, 211 aa), DP114_RS13740 (WP_169267224.1, 223 aa), DP114_RS19275 (WP_171976886.1, 175 aa), DP114_RS21720 (WP_169265960.1, 260 aa), DP114_RS31580 (WP_169268291.1, 107 aa)
- RidA, Enamine deaminase RidA (COG0251; EC 3.5.99.10): DP114_RS03730 (WP_169264911.1, 131 aa), DP114_RS05775 (WP_171975679.1, 133 aa), DP114_RS13155 (WP_246163156.1, 120 aa), DP114_RS23225 (WP_169264718.1, 132 aa)
- NfnB, Malonic semialdehyde reductase (COG0778; EC 1.1.1.298): DP114_RS18970 (WP_171976853.1, 223 aa), DP114_RS25495 (WP_171977446.1, 510 aa), DP114_RS33040 (WP_169264168.1, 1427 aa)
- YdfG, 3-hydroxy acid dehydrogenase (COG4221; 1.1.1.298;EC 1.1.1.381): DP114_RS02165 (WP_246163031.1, 221 aa), DP114_RS06035 (WP_171975700.1, 244 aa), DP114_RS12355 (WP_171976212.1, 238 aa), DP114_RS15100 (WP_169262880.1, 238 aa), DP114_RS20820 (WP_169265921.1, 257 aa)
- RutF, NADH-flavin reductase (COG1853; EC 1.5.1.42): DP114_RS19570 (WP_171976906.1, 576 aa), DP114_RS19580 (WP_171976908.1, 576 aa), DP114_RS23620 (WP_171977275.1, 571 aa), DP114_RS23625 (WP_169268007.1, 570 aa), DP114_RS29130 (WP_169262937.1, 574 aa), DP114_RS29140 (WP_171977783.1, 570 aa)
Not found in this genome: UraA (COG2233)
